Glycerol degradation via glycerol kinase pathway in Podila verticillata NRRL 6337

Class: Polyol metabolism. Proteins placed by automatic annotation (unreviewed entries).

Other members. Genes: MVEG_11312 (A0A086TLF9)
